Organism: Manihot esculenta
Source: MapMan bin assignment (MapMan store resource 540)

Genes assigned to this bin (1):
- LOC110613712 (5'-methylthioadenosine nucleosidase)

MapMan bin: Amino acid metabolism > aspartate group amino acid biosynthesis > aspartate-derived amino acids > methionine > salvage pathway > methylthioadenosine nucleosidase (MTN)
Identifier: 4.2.2.6.4.1
Parent bin: Amino acid metabolism > aspartate group amino acid biosynthesis > aspartate-derived amino acids > methionine > salvage pathway
